# Coenzyme metabolism > thiamine pyrophosphate biosynthesis > thiazole biosynthesis

Organism: Tripterygium wilfordii
Source: MapMan bin assignment (PLAZA 5.0)

Coenzyme metabolism > thiamine pyrophosphate biosynthesis > thiazole biosynthesis > biosynthetic protein (Thi4) (2):
- TWI38G1247
- TWI38G2275

Identifier: 7.2.2
Parent bin: Coenzyme metabolism > thiamine pyrophosphate biosynthesis
Child terms with annotated genes: Coenzyme metabolism > thiamine pyrophosphate biosynthesis > thiazole biosynthesis > biosynthetic protein (Thi4) (2)
